AMP biosynthesis via de novo pathway in Methylacidimicrobium cyclopophantes

Class: Purine metabolism. Proteins placed by automatic annotation (unreviewed entries).

Sub-pathway: AMP from IMP
Step 1 of 2: adenylosuccinate synthase (EC 6.3.4.4). Genes: purA/ADSS (MAMC_00543, A0A5E6MCA0)
  IMP + L-aspartate + GTP = N(6)-(1,2-dicarboxyethyl)-AMP + GDP + phosphate + 2 H(+) [RHEA:15753]
Step 2 of 2: adenylosuccinate lyase (EC 4.3.2.2). Genes: purB/ADSL (MAMC_01053, A0A5E6MBL1)
  N(6)-(1,2-dicarboxyethyl)-AMP = fumarate + AMP [RHEA:16853]
  (2S)-2-[5-amino-1-(5-phospho-beta-D-ribosyl)imidazole-4-carboxamido]succinate = 5-amino-1-(5-phospho-beta-D-ribosyl)imidazole-4-carboxamide + fumarate [RHEA:23920]
